A KEGG organism pathway
Organism: Corynebacterium suedekumii (Prokaryotes > Bacteria > Actinomycetota > Corynebacterium)
Projected from a reference pathway through KEGG orthologs, so not all of it need apply to this organism.
Only part of this genome's gene assignments is listed here.

Reactions:
  1D-myo-Inositol 3-phosphate => myo-Inositol. 1D-myo-Inositol 3-phosphate + H2O <=> myo-Inositol + Orthophosphate (R01187, EC 3.1.3.25). Catalysed by myo-inositol-1(or 4)-monophosphatase: QP029_12835.
  Inositol 1-phosphate => myo-Inositol. Inositol 1-phosphate + H2O <=> myo-Inositol + Orthophosphate (R01185, EC 3.1.3.25). Catalysed by myo-inositol-1(or 4)-monophosphatase: QP029_12835.
  Glycerone phosphate => D-Glyceraldehyde 3-phosphate. D-Glyceraldehyde 3-phosphate <=> Glycerone phosphate (R01015, EC 5.3.1.1). Catalysed by triosephosphate isomerase (TIM): tpiA (QP029_11330).
  myo-Inositol 4-phosphate => myo-Inositol. myo-Inositol 4-phosphate + H2O <=> myo-Inositol + Orthophosphate (R01186, EC 3.1.3.25). Catalysed by myo-inositol-1(or 4)-monophosphatase: QP029_12835.

The pathway described above: Inositol phosphate metabolism - Corynebacterium suedekumii
KEGG pathway csue00562
Class: Metabolism > Carbohydrate metabolism
